One subsystem of 1805475.3 (emmamglass/ProbioticsAndWomensHealth), a genome-scale metabolic model of Bacillus massilinigeriensis: 10 reactions and 17 genes.
The model file names no subsystems; reactions are grouped by the subsystem or pathway that their identifiers have in BiGG, VMH, KEGG or MetaCyc, so a group may be only a fragment of its pathway.
Gene identifiers with a prefix, such as gst:HW35_05900, appear to be sequence matches in KEGG and can belong to other species.

1. ATP:propanoate adenyltransferase, EC 6.2.1.1, 6.2.1.17
   Propionate + ATP -> Propionyladenylate + PPi  (cytosol)
   Genes: gst:HW35_05900 or bthv:CQJ30_08840 or bon:A361_22375

2. Propionyladenylate:Coa Propionyltransferase, EC 6.2.1.1, 6.2.1.17
   CoA + Propionyladenylate <-> AMP + H+ + Propionyl-CoA  (cytosol)
   Genes: gst:HW35_05900 or bthv:CQJ30_08840 or bon:A361_22375

3. Lactoyl-Coa:Propanoate Coa-Transferase, EC 2.8.3.-, 2.8.3.1
   Lactoyl-CoA + Propionate <-> L-Lactate + Propionyl-CoA  (cytosol)
   Genes: paen:P40081_26860

4. 2-Oxobutanoate formate lyase, EC 2.3.1.-, 2.3.1.54
   2-Oxobutyrate + CoA <-> Formate + Propionyl-CoA  (cytosol)
   Genes: bacq:DOE78_14545 or cpat:CLPA_c08080

5. 2-oxobutanoate:ferredoxin 2-oxidoreductase (CoA-propanoylating), EC 1.2.7.1, 1.2.7.2
   CoA + 2-Oxobutyrate + 2 Oxidizedferredoxin <-> CO2 + H+ + Propionyl-CoA + 2 Reducedferredoxin  (cytosol)
   Genes: baci:B1NLA3E_05260 or baci:B1NLA3E_05255

6. PTAALT-RXN, EC 2.3.1.-, 2.3.1.222, 2.3.1.8
   Phosphate + Propionyl-CoA <-> CoA + Propionyl phosphate  (cytosol)
   Genes: nmk:CHR53_16865 or bmet:BMMGA3_16265 or rtg:NCTC13098_06494

7. ATP:propanoate phosphotransferase, EC 2.7.2.1, 2.7.2.15
   ATP + Propionate <-> Propionyl phosphate + ADP  (cytosol)
   Genes: achr:C2U31_11105 or bon:A361_22325

8. Acetoacetyl-CoA:acetate CoA-transferase, EC 2.8.3.-, 2.8.3.8
   Acetate + Acetoacetyl-CoA <-> Acetyl-CoA + Acetoacetate  (cytosol)
   Genes: baci:B1NLA3E_14075 or bmet:BMMGA3_10155

9. 2-Hydroxybutyrate:NAD+ oxidoreductase, EC 1.1.1.27
   2-Hydroxybutyrate + NAD <-> NADH + H+ + 2-Oxobutyrate  (cytosol)
   Genes: bacq:DOE78_17150

10. Glycerone-Phosphate Phosphate-Lyase (Methylglyoxal-Forming), EC 4.2.3.3
   Glycerone-phosphate -> Phosphate + 2-Oxopropanal  (cytosol)
   Genes: bacq:DOE78_15975

Genes: gst:HW35_05900, bthv:CQJ30_08840, bon:A361_22375, paen:P40081_26860, bacq:DOE78_14545, cpat:CLPA_c08080, achr:C2U31_11105, bon:A361_22325, baci:B1NLA3E_05260, baci:B1NLA3E_05255, baci:B1NLA3E_14075, bmet:BMMGA3_10155, nmk:CHR53_16865, bmet:BMMGA3_16265, rtg:NCTC13098_06494, bacq:DOE78_17150, bacq:DOE78_15975

Subsystem: Propanoate metabolism